LPS core biosynthesis in Spongiibacter nanhainus

Class: Bacterial outer membrane biogenesis. Proteins placed by automatic annotation (unreviewed entries).

Member: lipid IVA 3-deoxy-D-manno-octulosonic acid transferase (EC 2.4.99.12). Genes: waaA (I6N98_17455, A0A7T4R0C0)
  lipid IVA (E. coli) + CMP-3-deoxy-beta-D-manno-octulosonate = alpha-Kdo-(2->6)-lipid IVA (E. coli) + CMP + H(+) [RHEA:28066]
